Pyruvate fermentation to lactate in Rhynchophorus ferrugineus

Class: Fermentation. Proteins placed by automatic annotation (unreviewed entries).

Sub-pathway: (S)-lactate from pyruvate
Step 1 of 1: L-lactate dehydrogenase (EC 1.1.1.27). Genes: A0A140DKV9, GWI33_021277 (A0A834HNY0), GWI33_021278 (A0A834HUY0), GWI33_021279 (A0A834I1L0)
  (S)-lactate + NAD(+) = pyruvate + NADH + H(+) [RHEA:23444]
